Biotin metabolism - Mycobacterium intracellulare MOTT-02
KEGG pathway mit00780
Organism: Mycobacterium intracellulare MOTT-02 (Prokaryotes > Bacteria > Actinomycetota > Mycobacterium)
Projected from a reference pathway through KEGG orthologs, so not all of it need apply to this organism.
Class: Metabolism > Metabolism of cofactors and vitamins

Biotin (vitamin H or vitamin B7) is the essential cofactor of biotin-dependent carboxylases, such as pyruvate carboxylase and acetyl-CoA carboxylase. Mammals cannot synthesize biotin, while in bacteria, fungi, and plants it is synthesized from pimelate thioester through different pathways. In E. coli and many organisms, pimelate thioester is derived from malonyl-ACP. The pathway starts with the methylation to malonyl-ACP methyl ester, followed by the fatty acid chain elongation cycle to form pimeloyl-ACP methyl ester, which is then demethylated to form pimeloyl-ACP. Pimeloyl-ACP is converted to biotin through the final four steps in the biotin bicyclic ring assembly, which are conserved among biotin-producing organisms. In B. subtilis, biotin is derived from pimeloyl-ACP formed by oxidative cleavage of long-chain acyl-ACPs. Some bacteria synthesize biotin from pimeloyl-CoA derived from pimelate. Biotin is covalently attached to biotin-dependent carboxylase by biotin protein ligase, also known as holocarboxylase synthase in mammals, to form an active holocarboxylase. After degradation of the biotinylated carboxylase into biocytin, it is further degraded by biotinidase to release free biotin, which is recycled in holocarboxylase synthesis. Biotin is catabolized by beta-oxidation of the valeric acid side chain or oxidation of sulfur in the heterocyclic ring.

## Biotin biosynthesis, pimeloyl-ACP/CoA => biotin (module M00123, complete in this genome)
Step 1: Pimeloyl-[acyl-carrier protein] => 8-Amino-7-oxononanoate. Pimeloyl-[acyl-carrier protein] + L-Alanine <=> 8-Amino-7-oxononanoate + Acyl-carrier protein + CO2 (R10124, EC 2.3.1.47). Catalysed by 8-amino-7-oxononanoate synthase: OCO_30480.
Step 2: New starting compound: Pimeloyl-CoA => 8-Amino-7-oxononanoate. Pimeloyl-CoA + L-Alanine <=> 8-Amino-7-oxononanoate + CoA + CO2 (R03210, EC 2.3.1.47). Catalysed by 8-amino-7-oxononanoate synthase: OCO_30480.
Step 3: 8-Amino-7-oxononanoate => 7,8-Diaminononanoate. S-Adenosyl-L-methionine + 8-Amino-7-oxononanoate <=> S-Adenosyl-4-methylthio-2-oxobutanoate + 7,8-Diaminononanoate (R03231, EC 2.6.1.62). Catalysed by adenosylmethionine---8-amino-7-oxononanoate aminotransferase: OCO_30500.
Step 4: 7,8-Diaminononanoate => Dethiobiotin. ATP + 7,8-Diaminononanoate + CO2 <=> ADP + Orthophosphate + Dethiobiotin (R03182, EC 6.3.3.3). Catalysed by dethiobiotin synthetase: OCO_30470.
Step 5: Dethiobiotin => Biotin. Dethiobiotin + Sulfur donor + 2 S-Adenosyl-L-methionine + 2 e- + 2 H+ <=> Biotin + 2 L-Methionine + 2 5'-Deoxyadenosine (R01078, EC 2.8.1.6). Catalysed by biotin synthase: OCO_30380.

## Further reactions
  3-Ketoglutaryl-[acp] methyl ester => 3-Hydroxyglutaryl-[acp] methyl ester. 3-Ketoglutaryl-[acp] methyl ester + NADPH + H+ <=> 3-Hydroxyglutaryl-[acp] methyl ester + NADP+ (R10116, EC 1.1.1.100). Catalysed by 3-oxoacyl-[acyl-carrier protein] reductase: OCO_19160, OCO_13290, OCO_05110, OCO_16340, OCO_50810, OCO_48260, OCO_28640, OCO_16520, OCO_07580, OCO_14910, OCO_18800, OCO_19150, OCO_40390, OCO_50940.
  3-Ketopimeloyl-[acp] methyl ester => 3-Hydroxypimeloyl-[acp] methyl ester. 3-Ketopimeloyl-[acp] methyl ester + NADPH + H+ <=> 3-Hydroxypimeloyl-[acp] methyl ester + NADP+ (R10120, EC 1.1.1.100). Catalysed by 3-oxoacyl-[acyl-carrier protein] reductase: OCO_19160, OCO_13290, OCO_05110, OCO_16340, OCO_50810, OCO_48260, OCO_28640, OCO_16520, OCO_07580, OCO_14910, OCO_18800, OCO_19150, OCO_40390, OCO_50940.
  8-Amino-7-(carboxyamino)nonanoate => Dethiobiotin. 8-Amino-7-(carboxyamino)nonanoate + ATP <=> Dethiobiotin + ADP + Orthophosphate (R12934, EC 6.3.3.3). Catalysed by dethiobiotin synthetase: OCO_30470.
  Biotin => Biotinyl-5'-AMP. ATP + Biotin <=> Diphosphate + Biotinyl-5'-AMP (R01074, EC 6.3.4.15). Catalysed by BirA family transcriptional regulator, biotin operon repressor / biotin---[acetyl-CoA-carboxylase] ligase: OCO_41120.
  Biotinyl-5'-AMP => Holo-[carboxylase]. Biotinyl-5'-AMP + Apo-[carboxylase] <=> AMP + Holo-[carboxylase] (R05145, EC 6.3.4.15). Catalysed by BirA family transcriptional regulator, biotin operon repressor / biotin---[acetyl-CoA-carboxylase] ligase: OCO_41120.

## Modules complete in this genome
  Biotin biosynthesis, pimeloyl-ACP/CoA => biotin (M00123)
